NAD(+) biosynthesis in Donacobius atricapilla

Class: Cofactor biosynthesis. Proteins placed by automatic annotation (unreviewed entries).

Sub-pathway: nicotinamide D-ribonucleotide from 5-phospho-alpha-D-ribose 1-diphosphate and nicotinamide
Step 1 of 1: nicotinamide phosphoribosyltransferase (EC 2.4.2.12). Genes: Nampt (DONATR_R02523, A0A851JYV4)
  beta-nicotinamide D-ribonucleotide + diphosphate = 5-phospho-alpha-D-ribose 1-diphosphate + nicotinamide + H(+) [RHEA:16149]

Sub-pathway: nicotinate D-ribonucleotide from nicotinate
Step 1 of 1: nicotinate phosphoribosyltransferase (EC 6.3.4.21). Genes: Naprt (DONATR_R15407, A0A851JPT2)
  5-phospho-alpha-D-ribose 1-diphosphate + nicotinate + ATP + H2O = nicotinate beta-D-ribonucleotide + ADP + phosphate + diphosphate [RHEA:36163]

Sub-pathway: deamido-NAD(+) from nicotinate D-ribonucleotide
Step 1 of 1: nicotinate-nucleotide adenylyltransferase (EC 2.7.7.18); nicotinamide-nucleotide adenylyltransferase (EC 2.7.7.1). Genes: Nmnat1 (DONATR_R09193, A0A851IVG8)
  nicotinate beta-D-ribonucleotide + ATP + H(+) = deamido-NAD(+) + diphosphate [RHEA:22860]
  beta-nicotinamide D-ribonucleotide + ATP + H(+) = diphosphate + NAD(+) [RHEA:21360]

Not placed at a step:
Other members. Genes: Nadsyn1 (DONATR_R00968, A0A851JBQ8), Qprt (DONATR_R04322, A0A851JIQ6)
